1,6-anhydro-N-acetylmuramate degradation in Mucilaginibacter mali

Class: Amino-sugar metabolism. Proteins placed by automatic annotation (unreviewed entries).

Member: anhydro-N-acetylmuramic acid kinase (EC 2.7.1.170). Genes: anmK (HQ865_18310, A0A7D4UE85)
  1,6-anhydro-N-acetyl-beta-muramate + ATP + H2O = N-acetyl-D-muramate 6-phosphate + ADP + H(+) [RHEA:24952]
